GMP biosynthesis in Xenorhabdus japonica

Class: Purine metabolism. Proteins placed by automatic annotation (unreviewed entries).

Sub-pathway: GMP from XMP (L-Gln route)
Step 1 of 1: GMP synthase (glutamine-hydrolyzing) (EC 6.3.5.2). Genes: guaA (SAMN05421579_10358, A0A1I4YVM6)
  XMP + L-glutamine + ATP + H2O = GMP + L-glutamate + AMP + diphosphate + 2 H(+) [RHEA:11680]
